RNA processing > pre-mRNA splicing > U2-type-intron-specific major spliceosome > U2 small nuclear ribonucleoprotein particle (snRNP) > U2AF pre-RNA splicing auxiliary factor heterodimer > large subunit U2AF2/U2AF65
Schrenkiella parvula, MapMan bin assignment (PLAZA 5.0)

Identifier: 16.2.1.2.11.2
Parent bin: RNA processing > pre-mRNA splicing > U2-type-intron-specific major spliceosome > U2 small nuclear ribonucleoprotein particle (snRNP) > U2AF pre-RNA splicing auxiliary factor heterodimer

Genes assigned to this bin (2):
- Sp2g03730
- Sp7g34350
